D-glucuronate degradation III in Hypericibacter adhaerens
Subsystem of Hypericibacter-adhaerens (paromita98/RECONSTRUCTION-OF-GENOME-SCALE-METABOLIC-MODEL), a genome-scale metabolic model of Hypericibacter adhaerens. It holds 4 reactions and 1 gene.

1. D-galacturonate:NAD+ 1-oxidoreductase, EC 1.1.1.203, 1.2.1.35
   H2O + NAD + D-Galacturonate <-> 2 H+ + NADH + D-Mucic acid  (cytosol)
   Genes: NZ_CP042582_1_1215663_1216334
   KEGG R01981; MetaNetX MNXR107259

2. D-galacturonate:NAD+ 1-oxidoreductase, EC 1.1.1.203, 1.2.1.35
   H2O + NAD + galacturonate <-> 2 H+ + NADH + D-Mucic acid  (cytosol)
   Genes: NZ_CP042582_1_1215663_1216334

3. D-glucuronate:NAD+ 1-oxidoreductase, EC 1.1.1.203, 1.2.1.35
   H2O + NAD + Glucuronate <-> 2 H+ + NADH + Glucarate  (cytosol)
   Genes: NZ_CP042582_1_1215663_1216334

4. D-glucuronate:NAD+ 1-oxidoreductase, EC 1.1.1.203, 1.2.1.35
   H2O + NAD + beta-D-Glucuronic acid <-> 2 H+ + NADH + Glucarate  (cytosol)
   Genes: NZ_CP042582_1_1215663_1216334